Phosphatidylethanolamine biosynthesis in Candidatus Regiella insecticola 5.15

Class: Phospholipid metabolism. Proteins placed by automatic annotation (unreviewed entries).

Sub-pathway: phosphatidylethanolamine from CDP-diacylglycerol
Step 2 of 2: phosphatidylserine decarboxylase (EC 4.1.1.65). Genes: psd (Rin_00014120, G2H032)
  a 1,2-diacyl-sn-glycero-3-phospho-L-serine + H(+) = a 1,2-diacyl-sn-glycero-3-phosphoethanolamine + CO2 [RHEA:20828]
